Organism: Peribacillus butanolivorans PHB-7a, genome GCF_003410415.1 (Bacilli); 10 of 11 orthologous groups of one pathway present.

- IlvA, Threonine deaminase (COG1171; EC 4.3.1.19): DTO10_RS01555 (WP_057216816.1, 422 aa)
  L-threonine = 2-oxobutanoate + NH4(+)
- IlvB, Acetolactate synthase large subunit (COG0028; EC 2.2.1.6): DTO10_RS04585 (WP_053347191.1, 571 aa), DTO10_RS13530 (WP_116821317.1, 544 aa), DTO10_RS21780 (WP_098178053.1, 574 aa), DTO10_RS23550 (WP_116821987.1, 587 aa), DTO10_RS24445 (WP_116822048.1, 562 aa), DTO10_RS25485 (WP_098176191.1, 553 aa), DTO10_RS25720 (WP_116822140.1, 542 aa)
  2 pyruvate + H(+) = (2S)-2-acetolactate + CO2
- IlvH, Acetolactate synthase small subunit (COG0440; EC 2.2.1.6): DTO10_RS04580 (WP_053347190.1, 170 aa), DTO10_RS09450 (WP_098176251.1, 432 aa)
  2 pyruvate + H(+) = (2S)-2-acetolactate + CO2
- IlvC, Ketol-acid reductoisomerase (COG0059; EC 1.1.1.86): DTO10_RS04575 (WP_053347189.1, 342 aa)
  (1) (2R)-2,3-dihydroxy-3-methylbutanoate + NADP(+) = (2S)-2-acetolactate + NADPH + H(+). (2) (2R,3R)-2,3-dihydroxy-3-methylpentanoate + NADP(+) = (S)-2-ethyl-2-hydroxy-3-oxobutanoate + NADPH + H(+)
- IlvD, Dihydroxyacid dehydratase (COG0129; EC 4.2.1.9): DTO10_RS00820 (WP_116820594.1, 734 aa), DTO10_RS01605 (WP_098176472.1, 556 aa)
  (2R)-2,3-dihydroxy-3-methylbutanoate = 3-methyl-2-oxobutanoate + H2O
- LeuA, Isopropylmalate synthase (COG0119; EC 2.3.3.13): DTO10_RS04570 (WP_098174940.1, 511 aa), DTO10_RS24595 (WP_098174574.1, 299 aa), DTO10_RS25760 (WP_116822145.1, 313 aa)
  3-methyl-2-oxobutanoate + acetyl-CoA + H2O = (2S)-2-isopropylmalate + CoA + H(+)
- LeuC, 3-isopropylmalate dehydratase large subunit (COG0065; EC 4.2.1.33): DTO10_RS04560 (WP_098174941.1, 469 aa)
  (2R,3S)-3-isopropylmalate = (2S)-2-isopropylmalate
- LeuD, 3-isopropylmalate dehydratase small subunit (COG0066; EC 4.2.1.33): DTO10_RS04555 (WP_098174942.1, 199 aa)
  (2R,3S)-3-isopropylmalate = (2S)-2-isopropylmalate
- IlvE, Branched-chain amino acid aminotransferase (COG0115; EC 2.6.1.42): DTO10_RS00350 (WP_116820568.1, 581 aa), DTO10_RS00405 (WP_098175137.1, 362 aa), DTO10_RS05505 (WP_116820861.1, 283 aa)
  L-leucine + 2-oxoglutarate = 4-methyl-2-oxopentanoate + L-glutamate
- AspB, Alanine aminotransferase (COG0436; EC 2.6.1.2): DTO10_RS01375 (WP_098176310.1, 392 aa), DTO10_RS02145 (WP_098176849.1, 394 aa), DTO10_RS09220 (WP_053348754.1, 388 aa), DTO10_RS14950 (WP_098174481.1, 395 aa), DTO10_RS19565 (WP_098175470.1, 383 aa), DTO10_RS21845 (WP_116821845.1, 435 aa), DTO10_RS25490 (WP_098176190.1, 390 aa)
  L-alanine + 2-oxoglutarate = pyruvate + L-glutamate
Not found in this genome: TyrB (COG1448)

Pathway or system: Isoleucine, leucine, valine biosynthesis.
